AGORA2 Weissella koreensis KCTC 3621: Nucleotide interconversion
Organism: Weissella koreensis KCTC 3621
50 reactions and 31 genes.

1. 2,3-Cyclic UMP 3-nucleotidohydrolase (23PDE2), EC 3.1.4.16
   2,3-cyclic UMP(1-) + H2O => 3-UMP(2-) + H+  (cytosol)
   Genes: JC2156_RS06765

2. 2,3-Cyclic CMP 3-nucleotidohydrolase (23PDE4), EC 3.1.4.16
   2,3-Cyclic CMP + H2O => 3-cmp + H+  (cytosol)
   Genes: JC2156_RS06765

3. 2,3-Cyclic AMP 3-nucleotidohydrolase (23PDE7), EC 3.1.4.16
   2,3-Cyclic AMP + H2O => 3-AMP(2-) + H+  (cytosol)
   Genes: JC2156_RS06765

4. 2,3-Cyclic GMP 3-nucleotidohydrolase (23PDE9), EC 3.1.4.16
   2,3-Cyclic GMP + H2O => 3-GMP + H+  (cytosol)
   Genes: JC2156_RS06765

5. Adenylate Kinase (ADK1), EC 2.7.4.3
   AMP + ATP <=> 2 ADP  (cytosol)
   Genes: JC2156_RS07130

6. ADPribose Diphosphatase (ADPRDP), EC 3.6.1.13
   ADPribose + H2O => AMP + 2 H+ + alpha-D-Ribose 5-phosphate  (cytosol)
   Genes: JC2156_RS02000

7. 3, 5-Bisphosphate Nucleotidase (BPNT), EC 3.1.3.7, 3.1.3.97
   H2O + adenosine 3,5-bismonophosphate(4-) => AMP + phosphate  (cytosol)

8. ATPcytidine 5-Phosphotransferase (CYTDK1), EC 2.7.1.213, 2.7.1.48
   ATP + Cytidine => ADP + CMP + H+  (cytosol)
   Genes: JC2156_RS02875

9. cytidine kinase (GTP) (CYTDK2), EC 2.7.1.213, 2.7.1.48
   Cytidine + GTP => CMP + GDP + H+  (cytosol)
   Genes: JC2156_RS02875

10. Cytidylate Kinase (CMP) (CYTK1), EC 2.7.4.14, 2.7.4.25
   ATP + CMP <=> ADP + CDP  (cytosol)
   Genes: JC2156_RS02700

11. Nucleoside-Diphosphate Kinase (ATP:CDP) (NDPK3), EC 2.7.4.6
   ATP + CDP <=> ADP + CTP  (cytosol)
   Genes: JC2156_RS03460

12. Ribonucleoside-Diphosphate Reductase (CDP) (RNDR3), EC 1.17.4.1
   CDP + Reduced thioredoxin => dCDP + H2O + Oxidized thioredoxin  (cytosol)
   Genes: (JC2156_RS04940 or JC2156_RS05450) and (JC2156_RS05440 or JC2156_RS04930) and (JC2156_RS04925 or JC2156_RS05435)

13. Cytidylate Kinase (dCMP) (CYTK2), EC 2.7.4.13, 2.7.4.14, 2.7.4.25
   ATP + dCMP <=> ADP + dCDP  (cytosol)
   Genes: JC2156_RS02700

14. Nucleoside-Diphosphate Kinase (ATP:dCDP) (NDPK7), EC 2.7.4.6
   ATP + dCDP <=> ADP + dCTP  (cytosol)
   Genes: JC2156_RS03460

15. Deoxyadenosine Kinase (DADNK), EC 2.7.1.145, 2.7.1.74, 2.7.1.76
   ATP + 2-deoxyadenosine => ADP + dAMP(2-) + H+  (cytosol)
   Genes: (JC2156_RS07370 or JC2156_RS02360) and (JC2156_RS07370 or JC2156_RS02360)

16. ATP:AMP Phosphotransferase Ec:2.7.4.11 (r0345)
   ATP + dAMP(2-) <=> ADP + dADP  (cytosol)
   Genes: JC2156_RS07130

17. guanylate kinase (GMPdATP) (GK2), EC 2.7.4.8
   dATP + GMP <=> dADP + GDP  (cytosol)
   Genes: JC2156_RS06680 or JC2156_RS06075

18. Nucleoside-Diphosphate Kinase (ATP:dADP) (NDPK8), EC 2.7.4.6
   ATP + dADP <=> ADP + dATP  (cytosol)
   Genes: JC2156_RS03460

19. Deoxyuridine Kinase (ATP:Deoxyuridine) (DURIK1), EC 2.7.1.145, 2.7.1.21
   ATP + Deoxyuridine => ADP + dUMP + H+  (cytosol)
   Genes: JC2156_RS07440

20. Thymidylate Synthase (TMDS), EC 2.1.1.45
   dUMP + 5,10-Methylenetetrahydrofolate => 7,8-Dihydrofolate + dTMP  (cytosol)
   Genes: JC2156_RS08450

21. DTMP Kinase (DTMPK), EC 2.7.4.12, 2.7.4.13, 2.7.4.9
   ATP + dTMP => ADP + dTDP  (cytosol)
   Genes: JC2156_RS00545

22. Nucleoside-Diphosphate Kinase (ATP:dTDP) (NDPK4), EC 2.7.4.6
   ATP + dTDP <=> ADP + dTTP  (cytosol)
   Genes: JC2156_RS03460

23. Deoxyuridine Phosphorylase (DURIPP), EC 2.4.2.1, 2.4.2.2, 2.4.2.3, 2.4.2.4
   Deoxyuridine + phosphate <=> 2-Deoxy-D-ribose 1-phosphate + uracil  (cytosol)
   Genes: JC2156_RS00465 or JC2156_RS00460

24. GMP Synthase (GMPS2), EC 6.3.5.2
   ATP + L-glutamine + H2O + Xanthosine 5-phosphate => AMP + L-glutamate + GMP + 2 H+ + Diphosphate  (cytosol)
   Genes: JC2156_RS07975

25. Guanylate Kinase (GMP:ATP) (GK1), EC 2.7.4.8
   ATP + GMP <=> ADP + GDP  (cytosol)
   Genes: JC2156_RS06075 or JC2156_RS06680

26. GMP Reductase (GMPR), EC 1.7.1.7
   GMP + 2 H+ + NADPH => IMP + NADP+ + Ammonium  (cytosol)
   Genes: JC2156_RS04190 or JC2156_RS03520

27. Adenylosuccinate Synthase (ADSS), EC 6.3.4.4
   L-aspartate + GTP + IMP => N6-(1,2-Dicarboxyethyl)-AMP + GDP + 2 H+ + phosphate  (cytosol)
   Genes: JC2156_RS01090

28. Guanosine ribohydrolase (GNNUC), EC 3.2.2.1
   Guanosine + H2O => Guanine + D-ribose  (cytosol)
   Genes: JC2156_RS00315 or JC2156_RS00310 or JC2156_RS07560

29. Inosine hydrolase (INSH), EC 3.2.2.8
   H2O + Inosine => Hypoxanthine + D-ribose  (cytosol)
   Genes: JC2156_RS00310 or JC2156_RS07560 or JC2156_RS00315

30. hypoxanthine dehydrogenase (HXAND), EC 1.17.1.4
   H2O + Hypoxanthine + NAD+ => H+ + NADH + Xanthine  (cytosol)
   Genes: JC2156_RS05870

31. Purine-Nucleoside Phosphorylase (Xanthosine) (PUNP7), EC 2.4.2.-, 2.4.2.1
   phosphate + xanthosine <=> alpha-D-Ribose 1-phosphate + Xanthine  (cytosol)
   Genes: JC2156_RS00465

32. Purine-Nucleoside Phosphorylase (Adenosine) (PUNP1), EC 2.4.2.1
   Adenosine + phosphate <=> Adenine + alpha-D-Ribose 1-phosphate  (cytosol)
   Genes: JC2156_RS00465

33. Nucleoside-Diphosphate Kinase (ATP:GDP) (NDPK1), EC 2.7.4.6
   ATP + GDP <=> ADP + GTP  (cytosol)
   Genes: JC2156_RS03460

34. Nucleoside-Diphosphate Kinase (ATP:UDP) (NDPK2), EC 2.7.4.6
   ATP + UDP <=> ADP + UTP  (cytosol)
   Genes: JC2156_RS03460

35. CTP Synthase (NH3) (CTPS1), EC 6.3.4.2
   ATP + Ammonium + UTP => ADP + CTP + 2 H+ + phosphate  (cytosol)
   Genes: JC2156_RS06900

36. UTPcytidine 5-phosphotransferase (CYTDK4), EC 2.7.1.48
   Cytidine + UTP => CMP + H+ + UDP  (cytosol)
   Genes: JC2156_RS02875

37. Ribonucleoside-Diphosphate Reductase (ADP) (RNDR1), EC 1.17.4.1
   ADP + Reduced thioredoxin => dADP + H2O + Oxidized thioredoxin  (cytosol)
   Genes: (JC2156_RS04930 or JC2156_RS05440) and (JC2156_RS04940 or JC2156_RS05450) and (JC2156_RS05435 or JC2156_RS04925)

38. Ribonucleoside-Diphosphate Reductase (GDP) (RNDR2), EC 1.17.4.1
   GDP + Reduced thioredoxin => dGDP + H2O + Oxidized thioredoxin  (cytosol)
   Genes: (JC2156_RS04925 or JC2156_RS05435) and (JC2156_RS05440 or JC2156_RS04930) and (JC2156_RS05450 or JC2156_RS04940)

39. Deoxyguanylate Kinase (dGMP:ATP) (DGK1), EC 2.7.4.12, 2.7.4.13, 2.7.4.8
   ATP + dGMP <=> ADP + dGDP  (cytosol)
   Genes: JC2156_RS06075 or JC2156_RS06680

40. Nucleoside-Diphosphate Kinase (ATP:dGDP) (NDPK5), EC 2.7.4.6
   ATP + dGDP <=> ADP + dGTP  (cytosol)
   Genes: JC2156_RS03460

41. Nucleoside triphosphate tripolyhydrolase (NTPTP1), EC 3.1.5.1
   dGTP + H2O => Deoxyguanosine + triphosphate(5-)  (cytosol)
   Genes: JC2156_RS06960

42. ATP:Deoxyguanosine 5-Phosphotransferase (r0456), EC 2.7.1.113
   ATP + Deoxyguanosine => ADP + dGMP + H+  (cytosol)
   Genes: (JC2156_RS07370 or JC2156_RS02360) and (JC2156_RS02360 or JC2156_RS07370)

43. adenylate kinase (Inorganic triphosphate) (ADK2), EC 2.7.4.3
   AMP + triphosphate(5-) <=> ADP + Diphosphate  (cytosol)
   Genes: JC2156_RS07130

44. Ribonucleoside-Diphosphate Reductase (UDP) (RNDR4), EC 1.17.4.1
   Reduced thioredoxin + UDP => dUDP + H2O + Oxidized thioredoxin  (cytosol)
   Genes: (JC2156_RS05435 or JC2156_RS04925) and (JC2156_RS04940 or JC2156_RS05450) and (JC2156_RS04930 or JC2156_RS05440)

45. Nucleoside-Diphosphate Kinase (ATP:dUDP) (NDPK6), EC 2.7.4.6
   ATP + dUDP <=> ADP + dUTP  (cytosol)
   Genes: JC2156_RS03460

46. Thymidine Kinase (ATP:Thymidine) (TMDK1), EC 2.7.1.145, 2.7.1.21
   ATP + Thymidine => ADP + dTMP + H+  (cytosol)
   Genes: JC2156_RS07440

47. uridylate kinase (UMP) (URIDK1), EC 2.7.4.22
   ATP + UMP => ADP + UDP  (cytosol)

48. Xanthosine hydrolase (XTSNH), EC 3.2.2.8
   H2O + xanthosine => D-ribose + Xanthine  (cytosol)
   Genes: JC2156_RS07560 or JC2156_RS00310 or JC2156_RS00315

49. ITPcytidine 5-phosphotransferase (CYTDK3), EC 2.7.4.14
   Cytidine + ITP(3-) => CMP + H+ + IDP(3-)  (cytosol)
   Genes: JC2156_RS02700

50. Nucleoside-Diphosphate Kinase (ATP:IDP) (NDPK9), EC 2.7.4.6
   ATP + IDP(3-) <=> ADP + ITP(3-)  (cytosol)
   Genes: JC2156_RS03460

Genes: JC2156_RS06765, JC2156_RS07130, JC2156_RS02000, JC2156_RS01090, JC2156_RS06900, JC2156_RS02875, JC2156_RS02700, JC2156_RS07370, JC2156_RS02360, JC2156_RS06075, JC2156_RS06680, JC2156_RS00545, JC2156_RS07440, JC2156_RS00465, JC2156_RS00460, JC2156_RS04190, JC2156_RS03520, JC2156_RS07975, JC2156_RS00315, JC2156_RS00310, JC2156_RS07560, JC2156_RS05870, JC2156_RS03460, JC2156_RS06960, JC2156_RS04930, JC2156_RS05440, JC2156_RS04940, JC2156_RS05450, JC2156_RS05435, JC2156_RS04925, JC2156_RS08450